L-kynurenine degradation in Flavihumibacter solisilvae

Class: Amino-acid degradation. Proteins placed by automatic annotation (unreviewed entries).

Sub-pathway: L-alanine and anthranilate from L-kynurenine
Step 1 of 1: kynureninase (EC 3.7.1.3). Genes: kynU (OI18_18640, A0A0C1LCN3)
  L-kynurenine + H2O = anthranilate + L-alanine + H(+) [RHEA:16813]
  3-hydroxy-L-kynurenine + H2O = 3-hydroxyanthranilate + L-alanine + H(+) [RHEA:25143]
